Organism: Ruminobacter amylophilus. Proteins placed by automatic annotation (unreviewed entries).

Member: phosphatidylglycerol--prolipoprotein diacylglyceryl transferase (EC 2.5.1.145). Genes: lgt (SAMN02910344_01742, A0A662ZIZ4)
  L-cysteinyl-[prolipoprotein] + a 1,2-diacyl-sn-glycero-3-phospho-(1'-sn-glycerol) = an S-1,2-diacyl-sn-glyceryl-L-cysteinyl-[prolipoprotein] + sn-glycerol 1-phosphate + H(+) [RHEA:56712]

Pathway: lipoprotein biosynthesis (diacylglyceryl transfer) (protein modification) in Ruminobacter amylophilus.
